A KEGG organism pathway
Organism: Helicobacter felistomachi (Prokaryotes > Bacteria > Campylobacterota > Helicobacter)
Projected from a reference pathway through KEGG orthologs, so not all of it need apply to this organism.
Only part of this genome's gene assignments is listed here.

[Reaction sequence 1]
Step 1: Pimeloyl-[acyl-carrier protein] => 8-Amino-7-oxononanoate. Pimeloyl-[acyl-carrier protein] + L-Alanine <=> 8-Amino-7-oxononanoate + Acyl-carrier protein + CO2 (R10124, EC 2.3.1.47). Catalysed by 8-amino-7-oxononanoate synthase: bioF (NHP21005_02320).
Step 2: New starting compound: Pimeloyl-CoA => 8-Amino-7-oxononanoate. Pimeloyl-CoA + L-Alanine <=> 8-Amino-7-oxononanoate + CoA + CO2 (R03210, EC 2.3.1.47). Catalysed by 8-amino-7-oxononanoate synthase: bioF.
Step 3: 8-Amino-7-oxononanoate => 7,8-Diaminononanoate. S-Adenosyl-L-methionine + 8-Amino-7-oxononanoate <=> S-Adenosyl-4-methylthio-2-oxobutanoate + 7,8-Diaminononanoate (R03231, EC 2.6.1.62). Catalysed by adenosylmethionine---8-amino-7-oxononanoate aminotransferase: bioA (NHP21005_12220).
Step 4: 7,8-Diaminononanoate => Dethiobiotin. ATP + 7,8-Diaminononanoate + CO2 <=> ADP + Orthophosphate + Dethiobiotin (R03182, EC 6.3.3.3). Catalysed by dethiobiotin synthetase: bioD (NHP21005_17650).
Step 5: Dethiobiotin => Biotin. Dethiobiotin + Sulfur donor + 2 S-Adenosyl-L-methionine + 2 e- + 2 H+ <=> Biotin + 2 L-Methionine + 2 5'-Deoxyadenosine (R01078, EC 2.8.1.6). Catalysed by biotin synthase: bioB (NHP21005_01460).

[Reaction sequence 2 (genes listed for only part of it)]
Step 1: Malonyl-[acyl-carrier protein] => Malonyl-[acp] methyl ester. S-Adenosyl-L-methionine + Malonyl-[acyl-carrier protein] <=> S-Adenosyl-L-homocysteine + Malonyl-[acp] methyl ester (R09543, EC 2.1.1.197). Catalysed by malonyl-CoA O-methyltransferase: bioC (NHP21005_00590).
Step 2: Malonyl-[acp] methyl ester => 3-Ketoglutaryl-[acp] methyl ester. Malonyl-[acp] methyl ester + Malonyl-[acyl-carrier protein] <=> 3-Ketoglutaryl-[acp] methyl ester + CO2 + Acyl-carrier protein (R10115, EC 2.3.1.179). Catalysed by 3-oxoacyl-[acyl-carrier-protein] synthase II: fabB (NHP21005_10620).
Step 3: 3-Ketoglutaryl-[acp] methyl ester => 3-Hydroxyglutaryl-[acp] methyl ester. 3-Ketoglutaryl-[acp] methyl ester + NADPH + H+ <=> 3-Hydroxyglutaryl-[acp] methyl ester + NADP+ (R10116, EC 1.1.1.100). Catalysed by 3-oxoacyl-[acyl-carrier protein] reductase: fabG (NHP21005_10640).
Step 4: 3-Hydroxyglutaryl-[acp] methyl ester => Enoylglutaryl-[acp] methyl ester. 3-Hydroxyglutaryl-[acp] methyl ester <=> Enoylglutaryl-[acp] methyl ester + H2O (R10117, EC 4.2.1.59). Catalysed by 3-hydroxyacyl-[acyl-carrier-protein] dehydratase: fabZ (NHP21005_07340).
Step 5: Enoylglutaryl-[acp] methyl ester => Glutaryl-[acp] methyl ester. Reaction R10118.
Step 6: Glutaryl-[acp] methyl ester => 3-Ketopimeloyl-[acp] methyl ester. Glutaryl-[acp] methyl ester + Malonyl-[acyl-carrier protein] <=> 3-Ketopimeloyl-[acp] methyl ester + CO2 + Acyl-carrier protein (R10119, EC 2.3.1.179). Catalysed by 3-oxoacyl-[acyl-carrier-protein] synthase II: fabB.
Step 7: 3-Ketopimeloyl-[acp] methyl ester => 3-Hydroxypimeloyl-[acp] methyl ester. 3-Ketopimeloyl-[acp] methyl ester + NADPH + H+ <=> 3-Hydroxypimeloyl-[acp] methyl ester + NADP+ (R10120, EC 1.1.1.100). Catalysed by 3-oxoacyl-[acyl-carrier protein] reductase: fabG.
Step 8: 3-Hydroxypimeloyl-[acp] methyl ester => Enoylpimeloyl-[acp] methyl ester. 3-Hydroxypimeloyl-[acp] methyl ester <=> Enoylpimeloyl-[acp] methyl ester + H2O (R10121, EC 4.2.1.59). Catalysed by 3-hydroxyacyl-[acyl-carrier-protein] dehydratase: fabZ.
Step 9: Enoylpimeloyl-[acp] methyl ester => Pimeloyl-[acyl-carrier protein] methyl ester. Reaction R10122.
Step 10: Pimeloyl-[acyl-carrier protein] methyl ester => Pimeloyl-[acyl-carrier protein]. Reaction R09725.

[Further reactions]
  8-Amino-7-(carboxyamino)nonanoate => Dethiobiotin. 8-Amino-7-(carboxyamino)nonanoate + ATP <=> Dethiobiotin + ADP + Orthophosphate (R12934, EC 6.3.3.3). Catalysed by dethiobiotin synthetase: bioD.
  Biotin => Biotinyl-5'-AMP. ATP + Biotin <=> Diphosphate + Biotinyl-5'-AMP (R01074, EC 6.3.4.15). Catalysed by BirA family transcriptional regulator, biotin operon repressor / biotin---[acetyl-CoA-carboxylase] ligase: birA (NHP21005_05440).
  Biotinyl-5'-AMP => Holo-[carboxylase]. Biotinyl-5'-AMP + Apo-[carboxylase] <=> AMP + Holo-[carboxylase] (R05145, EC 6.3.4.15). Catalysed by BirA family transcriptional regulator, biotin operon repressor / biotin---[acetyl-CoA-carboxylase] ligase: birA.

Name of this pathway: Biotin metabolism - Helicobacter felistomachi
KEGG pathway hfi00780
Class: Metabolism > Metabolism of cofactors and vitamins

[Modules complete in this genome]
  Biotin biosynthesis, pimeloyl-ACP/CoA => biotin (M00123)
